# RNA biosynthesis > transcriptional regulation > Homeobox  transcription factor superfamily > transcription factor (PHD)

Organism: Chara braunii
Source: MapMan bin assignment (PLAZA 5.0)

Genes assigned to this bin (1):
- CBR_g4411

Identifier: 15.5.3.8
Parent bin: RNA biosynthesis > transcriptional regulation > Homeobox  transcription factor superfamily
